5-phospho-alpha-D-ribose 1-diphosphate biosynthesis in Frankia alni ACN14a

Class: Metabolic intermediate biosynthesis. Proteins placed by automatic annotation (unreviewed entries).

Sub-pathway: 5-phospho-alpha-D-ribose 1-diphosphate from D-ribose 5-phosphate (route I)
Step 1 of 1: ribose-phosphate diphosphokinase (EC 2.7.6.1). Genes: prs (FRAAL6283, Q0RCC1)
  D-ribose 5-phosphate + ATP = 5-phospho-alpha-D-ribose 1-diphosphate + AMP + H(+) [RHEA:15609]
